A KEGG organism pathway
Organism: Listeria swaminathanii UTK S2-0008
The steps and any description are KEGG's general ones. This genome's genes are matched to them by orthology.
Only part of this genome's gene assignments is listed here.

Reactions:
- L-Threonine => 2-Oxobutanoate. L-Threonine <=> 2-Oxobutanoate + Ammonia (R00996, EC 4.3.1.19). Catalysed by threonine dehydratase: ilvA (QJV29_010000).

The pathway described above: Valine, leucine and isoleucine biosynthesis - Listeria swaminathanii UTK S2-0008
KEGG pathway liwa00290
Class: Metabolism > Amino acid metabolism

Modules complete in this genome:
- Isoleucine biosynthesis, threonine => 2-oxobutanoate => isoleucine (M00570)
